One subsystem of EMBL GEMs Tepidimonas taiwanensis VT154 175, a genome-scale metabolic model of Tepidimonas taiwanensis VT154 175: 6 reactions and 3 genes.
The model file names no subsystems; reactions are grouped by the subsystem or pathway that their identifiers have in BiGG, VMH, KEGG or MetaCyc, so a group may be only a fragment of its pathway.

reaction | equation | compartment | EC | gene rule | PMID
4 hydroxybenzoate NADPHoxygen oxidoreductase  3 hydroxylating | 4-Hydroxybenzoate + H+ + NADPH + O2 -> H2O + NADP+ + 3,4-Dihydroxybenzoate | cytosol | 1.14.13.33 | WP_043703548.1 | -
Protocatechuate 3 4 dioxygenase | O2 + 3,4-Dihydroxybenzoate -> 2 H+ + Cis,cis-Butadiene-1,2,4-tricarboxylate | cytosol | 1.13.11.3 | - | -
MUCCY kt | H+ + Cis,cis-Butadiene-1,2,4-tricarboxylate -> 4-Carboxymuconolactone | cytosol | 5.5.1.2 | - | -
4CMLCL kt | H+ + 4-Carboxymuconolactone -> CO2 + 5-Oxo-4,5-dihydrofuran-2-acetate | cytosol | 4.1.1.44 | - | -
3-oxoadipate enol-lactone hydrolase | H2O + 5-Oxo-4,5-dihydrofuran-2-acetate -> H+ + 3-Oxoadipate | cytosol | 3.1.1.24 | WP_043701127.1 or WP_082007449.1 | -
3-oxoadipate CoA-transferase | Succinyl-CoA + 3-Oxoadipate -> 3-Oxoadipyl-CoA + Succinate | cytosol | 2.8.3.6 | - | -

Subsystem: Aromatic Compounds Degradation, B Ketoadipate pathway